Pyruvate fermentation to lactate in Sylvietta virens

Class: Fermentation. Proteins placed by automatic annotation (unreviewed entries).

Sub-pathway: (S)-lactate from pyruvate
Step 1 of 1: L-lactate dehydrogenase (EC 1.1.1.27). Genes: Ldha (SYLVIR_R05228, A0A7L0L4Y3), Ldhb (SYLVIR_R00910, A0A7L0LGM4)
  (S)-lactate + NAD(+) = pyruvate + NADH + H(+) [RHEA:23444]
